Methylglyoxal degradation in Nelumbo nucifera

Class: Secondary metabolite metabolism. Proteins placed by automatic annotation (unreviewed entries).

Sub-pathway: (R)-lactate from methylglyoxal
Step 1 of 2: lactoylglutathione lyase (EC 4.4.1.5). Genes: LOC104592116 (A0A1U7Z886), LOC104595134 (A0A1U7ZLC3), LOC104604519 (A0A1U8AVE5), LOC104612773 (A0A1U8QBI3), HUJ06_028320 (A0A822Y3K7), HUJ06_006239 (A0A822YW58)
  (R)-S-lactoylglutathione = methylglyoxal + glutathione [RHEA:19069]
